# beta-Lactam resistance - Pseudogulbenkiania sp. NH8B
KEGG pathway pse01501
Organism: Pseudogulbenkiania sp. NH8B (Prokaryotes > Bacteria > Betaproteobacteria > Pseudogulbenkiania)
Genes are placed on KEGG's reference pathway by orthology. The organism may not use every step.
Class: Human Diseases > Drug resistance: antimicrobial

[Interactions and regulation (reference wiring, genes placed by orthology)]
  beta-Lactam antibiotics inhibits NH8B_3685 [mrcA], NH8B_0156 [mrdA], ftsI and the complex of acrB + acrA/hlyD/NH8B_2665 [acrA] + tolC/NH8B_2357 [oprM].
  beta-Lactam antibiotics indirectly activates NH8B_3714 [ampG].
  NH8B_3714 [ampG] indirectly activates NH8B_1586 [nagZ].

[Genes]
  NH8B_3714: AmpG-related permease [K08218]
  NH8B_1586: beta-N-acetylhexosaminidase [K01207; EC 3.2.1.52]
  acrA (NH8B_2355): cation/multidrug efflux system, membrane-fusion protein AcrA [K03585]
  acrA (NH8B_3440): cation/multidrug efflux system, membrane-fusion protein AcrA [K03585]
  hlyD (NH8B_2174): HlyD family secretion protein [K03585]
  NH8B_2665: RND efflux system, membrane fusion protein [K03585]
  acrB (NH8B_2356): cation/multidrug efflux pump AcrB [K18138]
  NH8B_2357: cation/multidrug efflux system, outer membrane channel TolC [K18139]
  tolC (NH8B_0451): type I secretion outer membrane protein TolC [K12340]
  NH8B_3685: penicillin-binding protein, 1A family [K05366; EC 2.4.99.28, 3.4.16.4]
  NH8B_0156: penicillin-binding protein 2 [K05515; EC 3.4.16.4]
  ftsI (NH8B_0166): peptidoglycan synthetase FtsI [K03587; EC 3.4.16.4]
